A KEGG organism pathway
Organism: Alloacidobacterium dinghuense (Prokaryotes > Bacteria > Acidobacteriota > Alloacidobacterium)
The steps and any description are KEGG's general ones. This genome's genes are matched to them by orthology.

Genes:
H7849_22795: 30S ribosomal protein S1 [K02945]
H7849_07130: 30S ribosomal protein S1 [K02945]
rpsB (H7849_25015): 30S ribosomal protein S2 [K02967]
rpsC (H7849_17855): 30S ribosomal protein S3 [K02982]
rpsD (H7849_17750): 30S ribosomal protein S4 [K02986]
rpsE (H7849_17800): 30S ribosomal protein S5 [K02988]
rpsF (H7849_18685): 30S ribosomal protein S6 [K02990]
rpsG (H7849_17905): 30S ribosomal protein S7 [K02992]
rpsH (H7849_17815): 30S ribosomal protein S8 [K02994]
rpsI (H7849_25010): 30S ribosomal protein S9 [K02996]
rpsJ (H7849_17890): 30S ribosomal protein S10 [K02946]
rpsK (H7849_17755): 30S ribosomal protein S11 [K02948]
H7849_17910: 30S ribosomal protein S12 [K02950]
rpsM (H7849_17760): 30S ribosomal protein S13 [K02952]
H7849_17820: type Z 30S ribosomal protein S14 [K02954]
rpsO (H7849_12220): 30S ribosomal protein S15 [K02956]
rpsP (H7849_26190): 30S ribosomal protein S16 [K02959]
rpsQ (H7849_17840): 30S ribosomal protein S17 [K02961]
H7849_18690: 30S ribosomal protein S18 [K02963]
rpsS (H7849_17865): 30S ribosomal protein S19 [K02965]
rpsT (H7849_16290): 30S ribosomal protein S20 [K02968]
H7849_23310: 30S ribosomal protein S21 [K02970]
H7849_22610: 50S ribosomal protein L1 [K02863]
rplB (H7849_17870): 50S ribosomal protein L2 [K02886]
rplC (H7849_17885): 50S ribosomal protein L3 [K02906]
rplD (H7849_17880): 50S ribosomal protein L4 [K02926]
rplE (H7849_17825): 50S ribosomal protein L5 [K02931]
rplF (H7849_17810): 50S ribosomal protein L6 [K02933]
rplL (H7849_22620): 50S ribosomal protein L7/L12 [K02935]
H7849_18695: 50S ribosomal protein L9 [K02939]
H7849_22615: 50S ribosomal protein L10 [K02864]
rplK (H7849_22605): 50S ribosomal protein L11 [K02867]
rplM (H7849_25005): 50S ribosomal protein L13 [K02871]
rplN (H7849_17835): 50S ribosomal protein L14 [K02874]
rplO (H7849_17790): 50S ribosomal protein L15 [K02876]
rplP (H7849_17850): 50S ribosomal protein L16 [K02878]
rplQ (H7849_17740): 50S ribosomal protein L17 [K02879]
rplR (H7849_17805): 50S ribosomal protein L18 [K02881]
rplS (H7849_26170): 50S ribosomal protein L19 [K02884]
rplT (H7849_24270): 50S ribosomal protein L20 [K02887]
rplU (H7849_18110): 50S ribosomal protein L21 [K02888]
rplV (H7849_17860): 50S ribosomal protein L22 [K02890]
H7849_17875: 50S ribosomal protein L23 [K02892]
H7849_17830: 50S ribosomal protein L24 [K02895]
H7849_18675: 50S ribosomal protein L25 [K02897]
rpmA (H7849_18115): 50S ribosomal protein L27 [K02899]
H7849_18040: 50S ribosomal protein L28 [K02902]
rpmC (H7849_17845): 50S ribosomal protein L29 [K02904]
rpmD (H7849_17795): 50S ribosomal protein L30 [K02907]
rpmE (H7849_02065): 50S ribosomal protein L31 [K02909]
rpmF (H7849_20705): 50S ribosomal protein L32 [K02911]
rpmG (H7849_22585): 50S ribosomal protein L33 [K02913]
rpmH (H7849_21405): 50S ribosomal protein L34 [K02914]
rpmI (H7849_24265): 50S ribosomal protein L35 [K02916]
rpmJ (H7849_17765): 50S ribosomal protein L36 [K02919]
H7849_16550: 16S ribosomal RNA [K01977]
H7849_16535: 23S ribosomal RNA [K01980]

The pathway described above: Ribosome - Alloacidobacterium dinghuense
KEGG pathway adin03010
Class: Genetic Information Processing > Translation
